# Protein export - Methanolacinia petrolearia
KEGG pathway mpi03060
Organism: Methanolacinia petrolearia (Prokaryotes > Archaea > Methanobacteriota > Methanolacinia)
Genes are placed on KEGG's reference pathway by orthology. The organism may not use every step.
Class: Genetic Information Processing > Folding, sorting and degradation

Genes
- Mpet_2211: preprotein translocase, SecY subunit [K03076]
- Mpet_1696: SecD/SecF/SecDF export membrane protein [K03072]
- Mpet_1697: SecD/SecF/SecDF export membrane protein [K03074]
- Mpet_1854: GTP-binding signal recognition particle SRP54 G-domain protein [K03106; EC 3.6.5.4]
- Mpet_R0004: SRP RNA [K01983]
- Mpet_1853: signal recognition particle-docking protein FtsY [K03110]
- Mpet_2130: protein translocase SEC61 complex, gamma subunit [K07342]
- Mpet_2175: Ribonucleoprotein complex SRP, Srp19 component [K03105]
- Mpet_0332: peptidase S26B, signal peptidase [K13280; EC 3.4.21.89]
